# Il18
Organism: Rattus norvegicus (translated from human by orthology)
Modification: phosphorylation
Evidence: text mining, prediction, high-throughput screens or automatic expansion of pathway diagrams; not curated as such by hand; the effect may be indirect

Proteins and sites reported downstream:
1. App: Thr668 [REACH, Sparser; PMID 22898493]; Thr743 [REACH, Sparser; PMID 22898493]
2. Gsk3b: Ser9 [REACH; PMID 21321938]
3. Stat1: Tyr701 [REACH; PMID 32341343]
4. Stat3: Tyr705 [Sparser; PMID 24603356]; Ser727 [Sparser; PMID 24603356]